# Tryptophan metabolism - Deinococcus peraridilitoris
KEGG pathway dpd00380
Organism: Deinococcus peraridilitoris (Prokaryotes > Bacteria > Deinococcota > Deinococcus)
Genes are placed on KEGG's reference pathway by orthology. The organism may not use every step.
Only part of this genome's gene assignments is listed here.
Class: Metabolism > Amino acid metabolism

[Reactions]
L-Tryptophan => L-Formylkynurenine. L-Tryptophan + Oxygen <=> L-Formylkynurenine (R00678, EC 1.13.11.11). Catalysed by tryptophan 2,3-dioxygenase: Deipe_2732.
L-Formylkynurenine => L-Kynurenine. L-Formylkynurenine + H2O <=> Formate + L-Kynurenine (R01959, EC 3.5.1.9). Catalysed by arylformamidase: Deipe_0184.
5-Hydroxy-L-tryptophan => Serotonin. 5-Hydroxy-L-tryptophan <=> Serotonin + CO2 (R02701, EC 4.1.1.28). Catalysed by aromatic-L-amino-acid/L-tryptophan decarboxylase: Deipe_3248.
L-Tryptophan => Tryptamine. L-Tryptophan <=> Tryptamine + CO2 (R00685, EC 4.1.1.105, 4.1.1.28). Catalysed by aromatic-L-amino-acid/L-tryptophan decarboxylase: Deipe_3248.
Formylanthranilate => Anthranilate. Formylanthranilate + H2O <=> Formate + Anthranilate (R00988, EC 3.5.1.9). Catalysed by arylformamidase: Deipe_0184.
3-Hydroxykynurenamine => 4,8-Dihydroxyquinoline. 3-Hydroxykynurenamine + Oxygen <=> 4,8-Dihydroxyquinoline + Ammonia + Hydrogen peroxide (R04907, EC 1.4.3.4). Catalysed by monoamine oxidase: Deipe_2220.
2-Oxoadipate => Glutaryl-CoA. 2-Oxoadipate + CoA + NAD+ <=> Glutaryl-CoA + CO2 + NADH + H+ (R01933, EC 1.2.1.-). Catalysed by dihydrolipoyl dehydrogenase: Deipe_0915, Deipe_1175; 2-oxoglutarate dehydrogenase E2 component (dihydrolipoamide succinyltransferase): Deipe_0914.
Acetoacetyl-CoA => Acetyl-CoA. 2 Acetyl-CoA <=> CoA + Acetoacetyl-CoA (R00238, EC 2.3.1.9). Catalysed by acetyl-CoA C-acetyltransferase: Deipe_0179, Deipe_1203.
5-Hydroxy-N-formylkynurenine => 5-Hydroxykynurenine. 5-Hydroxy-N-formylkynurenine + H2O <=> 5-Hydroxykynurenine + Formate (R04911, EC 3.5.1.9). Catalysed by arylformamidase: Deipe_0184.
5-Hydroxykynurenine => 5-Hydroxykynurenamine. 5-Hydroxykynurenamine + CO2 <=> 5-Hydroxykynurenine (R04909, EC 4.1.1.28). Catalysed by aromatic-L-amino-acid/L-tryptophan decarboxylase: Deipe_3248.
5-Hydroxykynurenamine => 4,6-Dihydroxyquinoline. 5-Hydroxykynurenamine + H2O + Oxygen <=> 4,6-Dihydroxyquinoline + Ammonia + Hydrogen peroxide + H2O (R04908, EC 1.4.3.4). Catalysed by monoamine oxidase: Deipe_2220.
Serotonin => 5-Hydroxyindoleacetaldehyde. Serotonin + H2O + Oxygen <=> 5-Hydroxyindoleacetaldehyde + Ammonia + Hydrogen peroxide (R02908, EC 1.4.3.4). Catalysed by monoamine oxidase: Deipe_2220.
Tryptamine => Indole-3-acetaldehyde. Tryptamine + H2O + Oxygen <=> Indole-3-acetaldehyde + Ammonia + Hydrogen peroxide (R02173, EC 1.4.3.4). Catalysed by monoamine oxidase: Deipe_2220.
